ecModel_batch (Yeast-Species-GEMs, ec_Zygosaccharomyces_rouxii_GEM): 2-Oxocarboxylic acid metabolism
Organism: Zygosaccharomyces rouxii
106 reactions and 31 genes.

1. 2-methylcitrate synthase, EC 2.3.3.1
   H2O + oxaloacetate + propionyl-CoA -> 2-methylcitrate + coenzyme A + H+  (mitochondrion)
   Genes: C5DXE7_ZYGRC

2. homocitrate synthase, EC 2.3.3.14
   2-oxoglutarate + acetyl-CoA + H2O -> coenzyme A + H+ + homocitrate  (nucleus)
   Genes: C5DTL1_ZYGRC or C5DTL1_ZYGRC

3. 2-oxo-4-methyl-3-carboxypentanoate decarboxylation (No1)
   (2S)-2-isopropyl-3-oxosuccinate [mitochondrion] + H+ [mitochondrion] + 2.2474e-07 prot_C5E1Q1 [cytoplasm] -> 4-methyl-2-oxopentanoate [mitochondrion] + carbon dioxide [mitochondrion]
   Genes: C5E1Q1_ZYGRC

4. leucine transaminase (reversible) (No1)
   4-methyl-2-oxopentanoate [mitochondrion] + L-glutamate [mitochondrion] + 2.584e-07 prot_C5E1Q1 [cytoplasm] -> 2-oxoglutarate [mitochondrion] + L-leucine [mitochondrion]
   Genes: C5E1Q1_ZYGRC

5. L-alanine transaminase, EC 2.6.1.2
   2-oxoglutarate + L-alanine -> L-glutamate + pyruvate  (mitochondrion)
   Genes: ZYRO0C01628g [C5DSN3_ZYGRC]

6. acteylornithine transaminase, EC 2.6.1.11
   2-acetamido-5-oxopentanoate + L-glutamate -> 2-oxoglutarate + N(2)-acetyl-L-ornithine  (mitochondrion)
   Genes: C5DSV7_ZYGRC

7. homocitrate synthase, EC 2.3.3.14
   2-oxoglutarate + acetyl-CoA + H2O -> coenzyme A + H+ + homocitrate  (mitochondrion)
   Genes: C5DTL1_ZYGRC or C5DTL1_ZYGRC

8. 2-methylcitrate dehydratase (No1)
   homocitrate [mitochondrion] + 0.00011111 prot_C5DQB1 [cytoplasm] -> but-1-ene-1,2,4-tricarboxylic acid [mitochondrion] + H2O [mitochondrion]
   Genes: C5DQB1_ZYGRC

9. homoacontinate hydratase (arm)
   but-1-ene-1,2,4-tricarboxylic acid + H2O -> pmet_r_0542  (mitochondrion)
   Genes: C5DUM4_ZYGRC or C5E1M3_ZYGRC or C5DQB1_ZYGRC

10. homoacontinate hydratase (No1)
   0.00037037 prot_C5DUM4 [cytoplasm] + pmet_r_0542 [mitochondrion] -> homoisocitrate [mitochondrion]
   Genes: C5DUM4_ZYGRC

11. homoisocitrate dehydrogenase, EC 1.1.1.87
   homoisocitrate + NAD -> 2-oxoadipic acid + carbon dioxide + H+ + NADH  (mitochondrion)
   Genes: C5DPB3_ZYGRC

12. homoacontinate hydratase (reversible) (arm)
   homoisocitrate -> pmet_r_0542_REV  (mitochondrion)
   Genes: C5DUM4_ZYGRC or C5E1M3_ZYGRC or C5DQB1_ZYGRC

13. homoacontinate hydratase (reversible) (No1)
   1.382e-10 prot_C5DUM4 [cytoplasm] + pmet_r_0542_REV [mitochondrion] -> but-1-ene-1,2,4-tricarboxylic acid [mitochondrion] + H2O [mitochondrion]
   Genes: C5DUM4_ZYGRC

14. 2-methylcitrate dehydratase (reversible) (No1)
   but-1-ene-1,2,4-tricarboxylic acid [mitochondrion] + H2O [mitochondrion] + 0.00011111 prot_C5DQB1 [cytoplasm] -> homocitrate [mitochondrion]
   Genes: C5DQB1_ZYGRC

15. homoacontinate hydratase (reversible) (No2)
   1.382e-10 prot_C5E1M3 [cytoplasm] + pmet_r_0542_REV [mitochondrion] -> but-1-ene-1,2,4-tricarboxylic acid [mitochondrion] + H2O [mitochondrion]
   Genes: C5E1M3_ZYGRC

16. homoacontinate hydratase (reversible) (No3)
   0.00011111 prot_C5DQB1 [cytoplasm] + pmet_r_0542_REV [mitochondrion] -> but-1-ene-1,2,4-tricarboxylic acid [mitochondrion] + H2O [mitochondrion]
   Genes: C5DQB1_ZYGRC

17. homoacontinate hydratase (No2)
   0.00037037 prot_C5E1M3 [cytoplasm] + pmet_r_0542 [mitochondrion] -> homoisocitrate [mitochondrion]
   Genes: C5E1M3_ZYGRC

18. homoacontinate hydratase (No3)
   0.00011111 prot_C5DQB1 [cytoplasm] + pmet_r_0542 [mitochondrion] -> homoisocitrate [mitochondrion]
   Genes: C5DQB1_ZYGRC

19. isoleucine transaminase (No1)
   2-oxoglutarate [mitochondrion] + L-isoleucine [mitochondrion] + 2.584e-07 prot_C5E1Q1 [cytoplasm] -> (S)-3-methyl-2-oxopentanoate [mitochondrion] + L-glutamate [mitochondrion]
   Genes: C5E1Q1_ZYGRC

20. isoleucine transaminase (reversible) (No1)
   (S)-3-methyl-2-oxopentanoate [mitochondrion] + L-glutamate [mitochondrion] + 2.584e-07 prot_C5E1Q1 [cytoplasm] -> 2-oxoglutarate [mitochondrion] + L-isoleucine [mitochondrion]
   Genes: C5E1Q1_ZYGRC

21. L-erythro-4-hydroxyglutamate:2-oxoglutarate aminotransferase (No1)
   2-oxoglutarate [mitochondrion] + erythro-4-hydroxy-L-glutamic acid [mitochondrion] + 8.6266e-07 prot_C5DZC7 [cytoplasm] -> 4-hydroxy-2-oxoglutarate [mitochondrion] + L-glutamate [mitochondrion]
   Genes: C5DZC7_ZYGRC

22. L-alanine transaminase (reversible), EC 2.6.1.2
   L-glutamate + pyruvate -> 2-oxoglutarate + L-alanine  (mitochondrion)
   Genes: ZYRO0C01628g [C5DSN3_ZYGRC]

23. leucine transaminase (No1)
   2-oxoglutarate [mitochondrion] + L-leucine [mitochondrion] + 3.0933e-07 prot_C5E1Q1 [cytoplasm] -> 4-methyl-2-oxopentanoate [mitochondrion] + L-glutamate [mitochondrion]
   Genes: C5E1Q1_ZYGRC

24. aspartate transaminase (No1)
   L-glutamate [mitochondrion] + oxaloacetate [mitochondrion] + 4.8393e-07 prot_C5DZC7 [cytoplasm] -> 2-oxoglutarate [mitochondrion] + L-aspartate [mitochondrion]
   Genes: C5DZC7_ZYGRC

25. valine transaminase, mitochondiral (No1)
   2-oxoglutarate [mitochondrion] + L-valine [mitochondrion] + 2.2474e-07 prot_C5E1Q1 [cytoplasm] -> 3-methyl-2-oxobutanoate [mitochondrion] + L-glutamate [mitochondrion]
   Genes: C5E1Q1_ZYGRC

26. 2-isopropylmalate synthase, EC 2.3.3.13
   3-methyl-2-oxobutanoate + acetyl-CoA + H2O -> 2-isopropylmalate + coenzyme A + H+  (mitochondrion)
   Genes: C5DRM6_ZYGRC or ZYRO0C05324g [C5DT42_ZYGRC]

27. valine transaminase, mitochondiral (reversible) (No1)
   3-methyl-2-oxobutanoate [mitochondrion] + L-glutamate [mitochondrion] + 2.584e-07 prot_C5E1Q1 [cytoplasm] -> 2-oxoglutarate [mitochondrion] + L-valine [mitochondrion]
   Genes: C5E1Q1_ZYGRC

28. N-acteylglutamate synthase (No1)
   acetyl-CoA [mitochondrion] + L-glutamate [mitochondrion] + 1.1273e-06 prot_C5E1I0 [cytoplasm] -> coenzyme A [mitochondrion] + H+ [mitochondrion] + N-acetyl-L-glutamate [mitochondrion]
   Genes: C5E1I0_ZYGRC

29. acetylglutamate kinase, EC 1.2.1.38, 2.7.2.8
   ATP + N-acetyl-L-glutamate -> ADP + N-acetyl-L-gamma-glutamyl phosphate  (mitochondrion)
   Genes: C5DTG7_ZYGRC

30. N-acetyl-g-glutamyl-phosphate reductase, EC 1.2.1.38, 2.7.2.8
   H+ + N-acetyl-L-gamma-glutamyl phosphate + NADPH -> 2-acetamido-5-oxopentanoate + NADP(+) + phosphate  (mitochondrion)
   Genes: C5DTG7_ZYGRC

31. isocitrate dehydrogenase (arm)
   isocitrate + NADP(+) -> pmet_r_2131  (mitochondrion)
   Genes: ZYRO0E05016g [C5E4D4_ZYGRC] or C5DRZ2_ZYGRC

32. isocitrate dehydrogenase (No1)
   4.7646e-06 prot_C5E4D4 [cytoplasm] + pmet_r_2131 [mitochondrion] -> 2-oxoglutarate [mitochondrion] + carbon dioxide [mitochondrion] + NADPH [mitochondrion]
   Genes: ZYRO0E05016g [C5E4D4_ZYGRC]

33. isocitrate dehydrogenase (No2)
   4.7646e-06 prot_C5DRZ2 [cytoplasm] + pmet_r_2131 [mitochondrion] -> 2-oxoglutarate [mitochondrion] + carbon dioxide [mitochondrion] + NADPH [mitochondrion]
   Genes: C5DRZ2_ZYGRC

34. N-acteylglutamate synthase (reversible) (No1)
   coenzyme A [mitochondrion] + H+ [mitochondrion] + N-acetyl-L-glutamate [mitochondrion] + 1.1273e-06 prot_C5E1I0 [cytoplasm] -> acetyl-CoA [mitochondrion] + L-glutamate [mitochondrion]
   Genes: C5E1I0_ZYGRC

35. citrate synthase, EC 2.3.3.1
   acetyl-CoA + H2O + oxaloacetate -> citrate + coenzyme A + H+  (mitochondrion)
   Genes: C5E4A5_ZYGRC or C5DXE7_ZYGRC

36. citrate to cis-aconitate(3-) (arm)
   citrate -> pmet_r_0302  (mitochondrion)
   Genes: C5DUM4_ZYGRC or C5E1M3_ZYGRC

37. citrate to cis-aconitate(3-) (No1)
   1.382e-10 prot_C5DUM4 [cytoplasm] + pmet_r_0302 [mitochondrion] -> cis-aconitate [mitochondrion] + H2O [mitochondrion]
   Genes: C5DUM4_ZYGRC

38. cis-aconitate(3-) to isocitrate (arm)
   cis-aconitate + H2O -> pmet_r_0280  (mitochondrion)
   Genes: C5DUM4_ZYGRC or C5E1M3_ZYGRC

39. cis-aconitate(3-) to isocitrate (No1)
   pmet_r_0280 [mitochondrion] + 1.382e-10 prot_C5DUM4 [cytoplasm] -> isocitrate [mitochondrion]
   Genes: C5DUM4_ZYGRC

40. isocitrate dehydrogenase (NAD+), EC 1.1.1.41
   isocitrate + NAD -> 2-oxoglutarate + carbon dioxide + NADH  (mitochondrion)
   Genes: C5DV03_ZYGRC and C5DW19_ZYGRC

41. cis-aconitate(3-) to isocitrate (reversible) (arm)
   isocitrate -> pmet_r_0280_REV  (mitochondrion)
   Genes: C5DUM4_ZYGRC or C5E1M3_ZYGRC

42. cis-aconitate(3-) to isocitrate (reversible) (No1)
   1.382e-10 prot_C5DUM4 [cytoplasm] + pmet_r_0280_REV [mitochondrion] -> cis-aconitate [mitochondrion] + H2O [mitochondrion]
   Genes: C5DUM4_ZYGRC

43. citrate to cis-aconitate(3-) (reversible) (arm)
   cis-aconitate + H2O -> pmet_r_0302_REV  (mitochondrion)
   Genes: C5DUM4_ZYGRC or C5E1M3_ZYGRC

44. citrate to cis-aconitate(3-) (reversible) (No1)
   1.382e-10 prot_C5DUM4 [cytoplasm] + pmet_r_0302_REV [mitochondrion] -> citrate [mitochondrion]
   Genes: C5DUM4_ZYGRC

45. citrate to cis-aconitate(3-) (reversible) (No2)
   1.382e-10 prot_C5E1M3 [cytoplasm] + pmet_r_0302_REV [mitochondrion] -> citrate [mitochondrion]
   Genes: C5E1M3_ZYGRC

46. cis-aconitate(3-) to isocitrate (reversible) (No2)
   1.382e-10 prot_C5E1M3 [cytoplasm] + pmet_r_0280_REV [mitochondrion] -> cis-aconitate [mitochondrion] + H2O [mitochondrion]
   Genes: C5E1M3_ZYGRC

47. cis-aconitate(3-) to isocitrate (No2)
   pmet_r_0280 [mitochondrion] + 1.382e-10 prot_C5E1M3 [cytoplasm] -> isocitrate [mitochondrion]
   Genes: C5E1M3_ZYGRC

48. citrate to cis-aconitate(3-) (No2)
   1.382e-10 prot_C5E1M3 [cytoplasm] + pmet_r_0302 [mitochondrion] -> cis-aconitate [mitochondrion] + H2O [mitochondrion]
   Genes: C5E1M3_ZYGRC

49. 2-aceto-2-hydroxybutanoate synthase, EC 2.2.1.6
   2-oxobutanoate + H+ + pyruvate -> (S)-2-acetyl-2-hydroxybutanoate + carbon dioxide  (mitochondrion)
   Genes: (C5E4D3_ZYGRC and C5E1C9_ZYGRC) or C5E1C9_ZYGRC

50. ketol-acid reductoisomerase (2-aceto-2-hydroxybutanoate) (No1)
   (S)-2-acetyl-2-hydroxybutanoate [mitochondrion] + H+ [mitochondrion] + NADPH [mitochondrion] + 0.00039683 prot_C5DRF8 [cytoplasm] -> (2R,3R)-2,3-dihydroxy-3-methylpentanoate [mitochondrion] + NADP(+) [mitochondrion]
   Genes: C5DRF8_ZYGRC

51. dihydroxy-acid dehydratase (2,3-dihydroxy-3-methylpentanoate), EC 4.2.1.9
   (2R,3R)-2,3-dihydroxy-3-methylpentanoate -> (S)-3-methyl-2-oxopentanoate + H2O  (mitochondrion)
   Genes: C5E0C7_ZYGRC or C5E0C7_ZYGRC

52. acetolactate synthase, EC 2.2.1.6
   H+ + 2 pyruvate -> 2-acetyllactic acid + carbon dioxide  (mitochondrion)
   Genes: (C5E4D3_ZYGRC and C5E1C9_ZYGRC) or C5E1C9_ZYGRC

53. acetohydroxy acid isomeroreductase (No1)
   2-acetyllactic acid [mitochondrion] + H+ [mitochondrion] + NADPH [mitochondrion] + 0.00039683 prot_C5DRF8 [cytoplasm] -> (R)-2,3-dihydroxy-3-methylbutanoate [mitochondrion] + NADP(+) [mitochondrion]
   Genes: C5DRF8_ZYGRC

54. dihydroxy-acid dehydratase (2,3-dihydroxy-3-methylbutanoate), EC 4.2.1.9
   (R)-2,3-dihydroxy-3-methylbutanoate -> 3-methyl-2-oxobutanoate + H2O  (mitochondrion)
   Genes: C5E0C7_ZYGRC or C5E0C7_ZYGRC

55. isocitrate dehydrogenase (NADP+), peroxisomal (arm)
   isocitrate + NADP(+) -> pmet_r_0661  (peroxisome)
   Genes: ZYRO0E05016g [C5E4D4_ZYGRC] or C5DRZ2_ZYGRC

56. isocitrate dehydrogenase (NADP+), peroxisomal (No1)
   4.7646e-06 prot_C5E4D4 [cytoplasm] + pmet_r_0661 [peroxisome] -> 2-oxoglutarate [peroxisome] + carbon dioxide [peroxisome] + NADPH [peroxisome]
   Genes: ZYRO0E05016g [C5E4D4_ZYGRC]

57. aspartate transaminase (No1)
   2-oxoglutarate [peroxisome] + L-aspartate [peroxisome] + 8.6266e-07 prot_C5DRL3 [cytoplasm] -> L-glutamate [peroxisome] + oxaloacetate [peroxisome]
   Genes: C5DRL3_ZYGRC

58. tyrosine transaminase (No1)
   3-(4-hydroxyphenyl)pyruvate [peroxisome] + L-glutamate [peroxisome] + 1.9841e-05 prot_C5DRL3 [cytoplasm] -> 2-oxoglutarate [peroxisome] + L-tyrosine [peroxisome]
   Genes: C5DRL3_ZYGRC

59. L-erythro-4-hydroxyglutamate:2-oxoglutarate aminotransferase (No1)
   2-oxoglutarate [peroxisome] + erythro-4-hydroxy-L-glutamic acid [peroxisome] + 8.6266e-07 prot_C5DRL3 [cytoplasm] -> 4-hydroxy-2-oxoglutarate [peroxisome] + L-glutamate [peroxisome]
   Genes: C5DRL3_ZYGRC

60. aspartate transaminase (reversible) (No1)
   L-glutamate [peroxisome] + oxaloacetate [peroxisome] + 4.8393e-07 prot_C5DRL3 [cytoplasm] -> 2-oxoglutarate [peroxisome] + L-aspartate [peroxisome]
   Genes: C5DRL3_ZYGRC

61. citrate synthase, peroxisomal, EC 2.3.3.16
   acetyl-CoA + H2O + oxaloacetate -> citrate + coenzyme A + H+  (peroxisome)
   Genes: C5E4A5_ZYGRC

62. isocitrate dehydrogenase (NADP+), peroxisomal (No2)
   4.7646e-06 prot_C5DRZ2 [cytoplasm] + pmet_r_0661 [peroxisome] -> 2-oxoglutarate [peroxisome] + carbon dioxide [peroxisome] + NADPH [peroxisome]
   Genes: C5DRZ2_ZYGRC

63. 2-aminoadipate transaminase, EC 2.6.1.39, 2.6.1.57, 2.6.1.7
   2-oxoadipic acid + L-glutamate -> 2-oxoglutarate + L-2-aminoadipate  (cytoplasm)
   Genes: ZYRO0B11088g [C5DRT1_ZYGRC] or C5DT73_ZYGRC or C5E1F8_ZYGRC

64. phenylalanine transaminase, EC 2.6.1.39, 2.6.1.57
   2-oxoglutarate + L-phenylalanine -> keto-phenylpyruvate + L-glutamate  (cytoplasm)
   Genes: C5DT73_ZYGRC

65. phenylalanine transaminase (reversible), EC 2.6.1.39, 2.6.1.57
   keto-phenylpyruvate + L-glutamate -> 2-oxoglutarate + L-phenylalanine  (cytoplasm)
   Genes: C5DT73_ZYGRC

66. tryptophan transaminase, EC 2.6.1.39, 2.6.1.57
   2-oxoglutarate + L-tryptophan -> indole-3-pyruvate + L-glutamate  (cytoplasm)
   Genes: C5DT73_ZYGRC

67. tyrosine transaminase, EC 2.6.1.39, 2.6.1.57
   3-(4-hydroxyphenyl)pyruvate + L-glutamate -> 2-oxoglutarate + L-tyrosine  (cytoplasm)
   Genes: C5DT73_ZYGRC

68. 2-aminoadipate transaminase (reversible), EC 2.6.1.39, 2.6.1.57, 2.6.1.7
   2-oxoglutarate + L-2-aminoadipate -> 2-oxoadipic acid + L-glutamate  (cytoplasm)
   Genes: ZYRO0B11088g [C5DRT1_ZYGRC] or C5DT73_ZYGRC or C5E1F8_ZYGRC

69. aspartate transaminase (reversible) (arm)
   L-glutamate + oxaloacetate -> pmet_r_0216_REV  (cytoplasm)
   Genes: C5DRL3_ZYGRC or C5DZC7_ZYGRC

70. aspartate transaminase (reversible) (No1)
   4.8393e-07 prot_C5DRL3 + pmet_r_0216_REV -> 2-oxoglutarate + L-aspartate  (cytoplasm)
   Genes: C5DRL3_ZYGRC

71. tyrosine transaminase (reversible), EC 2.6.1.39, 2.6.1.57
   2-oxoglutarate + L-tyrosine -> 3-(4-hydroxyphenyl)pyruvate + L-glutamate  (cytoplasm)
   Genes: C5DT73_ZYGRC

72. isoleucine transaminase (reversible) (No1)
   (S)-3-methyl-2-oxopentanoate + L-glutamate + 2.584e-07 prot_C5E1Q1 -> 2-oxoglutarate + L-isoleucine  (cytoplasm)
   Genes: C5E1Q1_ZYGRC

73. aspartate transaminase (arm)
   2-oxoglutarate + L-aspartate -> pmet_r_0216  (cytoplasm)
   Genes: C5DRL3_ZYGRC or C5DZC7_ZYGRC

74. aspartate transaminase (No1)
   pmet_r_0216 + 8.6266e-07 prot_C5DRL3 -> L-glutamate + oxaloacetate  (cytoplasm)
   Genes: C5DRL3_ZYGRC

75. leucine transaminase (reversible) (No1)
   4-methyl-2-oxopentanoate + L-glutamate + 2.584e-07 prot_C5E1Q1 -> 2-oxoglutarate + L-leucine  (cytoplasm)
   Genes: C5E1Q1_ZYGRC

76. isoleucine transaminase (No1)
   2-oxoglutarate + L-isoleucine + 2.584e-07 prot_C5E1Q1 -> (S)-3-methyl-2-oxopentanoate + L-glutamate  (cytoplasm)
   Genes: C5E1Q1_ZYGRC

77. valine transaminase (reversible) (No1)
   3-methyl-2-oxobutanoate + L-glutamate + 2.584e-07 prot_C5E1Q1 -> 2-oxoglutarate + L-valine  (cytoplasm)
   Genes: C5E1Q1_ZYGRC

78. L-erythro-4-hydroxyglutamate:2-oxoglutarate aminotransferase (No1)
   2-oxoglutarate + erythro-4-hydroxy-L-glutamic acid + 8.6266e-07 prot_C5DRL3 -> 4-hydroxy-2-oxoglutarate + L-glutamate  (cytoplasm)
   Genes: C5DRL3_ZYGRC

79. leucine transaminase (No1)
   2-oxoglutarate + L-leucine + 3.0933e-07 prot_C5E1Q1 -> 4-methyl-2-oxopentanoate + L-glutamate  (cytoplasm)
   Genes: C5E1Q1_ZYGRC

80. valine transaminase (No1)
   2-oxoglutarate + L-valine + 2.2474e-07 prot_C5E1Q1 -> 3-methyl-2-oxobutanoate + L-glutamate  (cytoplasm)
   Genes: C5E1Q1_ZYGRC

81. 2-isopropylmalate synthase, EC 2.3.3.13
   3-methyl-2-oxobutanoate + acetyl-CoA + H2O -> 2-isopropylmalate + coenzyme A + H+  (cytoplasm)
   Genes: C5DRM6_ZYGRC or ZYRO0C05324g [C5DT42_ZYGRC]

82. 2-isopropylmalate hydratase (reversible) (No1)
   2-isopropylmalate + 2.9965e-05 prot_C5E063 -> 2-isopropylmaleic acid + H2O  (cytoplasm)
   Genes: C5E063_ZYGRC

83. 2-isopropylmalate hydratase (No1)
   2-isopropylmaleic acid + H2O + 2.9965e-05 prot_C5E063 -> 2-isopropylmalate  (cytoplasm)
   Genes: C5E063_ZYGRC

84. 3-isopropylmalate dehydratase (reversible) (No1)
   2-isopropylmaleic acid + H2O + 2.9965e-05 prot_C5E063 -> (2R,3S)-3-isopropylmalate  (cytoplasm)
   Genes: C5E063_ZYGRC

85. 3-isopropylmalate dehydratase (No1)
   (2R,3S)-3-isopropylmalate + 2.9965e-05 prot_C5E063 -> 2-isopropylmaleic acid + H2O  (cytoplasm)
   Genes: C5E063_ZYGRC

86. 3-isopropylmalate dehydrogenase (No1)
   (2R,3S)-3-isopropylmalate + NAD + 3.0694e-05 prot_Q96WI0 -> (2S)-2-isopropyl-3-oxosuccinate + H+ + NADH  (cytoplasm)
   Genes: LEU3 [LEU3_ZYGRC]

87. 2-oxo-4-methyl-3-carboxypentanoate decarboxylation (No1)
   (2S)-2-isopropyl-3-oxosuccinate + H+ + 2.2474e-07 prot_C5E1Q1 -> 4-methyl-2-oxopentanoate + carbon dioxide  (cytoplasm)
   Genes: C5E1Q1_ZYGRC

88. aspartate transaminase (No2)
   pmet_r_0216 + 8.6266e-07 prot_C5DZC7 -> L-glutamate + oxaloacetate  (cytoplasm)
   Genes: C5DZC7_ZYGRC

89. aspartate kinase (No1)
   ATP + L-aspartate + 1.2237e-06 prot_C5DWQ0 -> 4-phospho-L-aspartate + ADP  (cytoplasm)
   Genes: C5DWQ0_ZYGRC

90. aspartate-semialdehyde dehydrogenase, EC 1.2.1.11
   4-phospho-L-aspartate + H+ + NADPH -> L-aspartate 4-semialdehyde + NADP(+) + phosphate  (cytoplasm)
   Genes: C5DYK4_ZYGRC

91. isocitrate dehydrogenase (NADP) (arm)
   isocitrate + NADP(+) -> pmet_r_0659  (cytoplasm)
   Genes: ZYRO0E05016g [C5E4D4_ZYGRC] or C5DRZ2_ZYGRC

92. isocitrate dehydrogenase (NADP) (No1)
   pmet_r_0659 + 4.7646e-06 prot_C5E4D4 -> 2-oxoglutarate + carbon dioxide + NADPH  (cytoplasm)
   Genes: ZYRO0E05016g [C5E4D4_ZYGRC]

93. isocitrate dehydrogenase (NADP) (No2)
   pmet_r_0659 + 4.7646e-06 prot_C5DRZ2 -> 2-oxoglutarate + carbon dioxide + NADPH  (cytoplasm)
   Genes: C5DRZ2_ZYGRC

94. aspartate transaminase (reversible) (No2)
   4.8393e-07 prot_C5DZC7 + pmet_r_0216_REV -> 2-oxoglutarate + L-aspartate  (cytoplasm)
   Genes: C5DZC7_ZYGRC

95. citrate to cis-aconitate(3-), cytoplasmic (arm)
   citrate -> pmet_r_0303  (cytoplasm)
   Genes: C5DUM4_ZYGRC or C5E1M3_ZYGRC

96. citrate to cis-aconitate(3-), cytoplasmic (No1)
   1.382e-10 prot_C5DUM4 + pmet_r_0303 -> cis-aconitate + H2O  (cytoplasm)
   Genes: C5DUM4_ZYGRC

97. cis-aconitate(3-) to isocitrate (arm)
   cis-aconitate + H2O -> pmet_r_2305  (cytoplasm)
   Genes: C5DUM4_ZYGRC or C5E1M3_ZYGRC

98. cis-aconitate(3-) to isocitrate (No1)
   1.382e-10 prot_C5DUM4 + pmet_r_2305 -> isocitrate  (cytoplasm)
   Genes: C5DUM4_ZYGRC

99. cis-aconitate(3-) to isocitrate (reversible) (arm)
   isocitrate -> pmet_r_2305_REV  (cytoplasm)
   Genes: C5DUM4_ZYGRC or C5E1M3_ZYGRC

100. cis-aconitate(3-) to isocitrate (reversible) (No1)
   1.382e-10 prot_C5DUM4 + pmet_r_2305_REV -> cis-aconitate + H2O  (cytoplasm)
   Genes: C5DUM4_ZYGRC

101. citrate to cis-aconitate(3-), cytoplasmic (reversible) (arm)
   cis-aconitate + H2O -> pmet_r_0303_REV  (cytoplasm)
   Genes: C5DUM4_ZYGRC or C5E1M3_ZYGRC

102. citrate to cis-aconitate(3-), cytoplasmic (reversible) (No1)
   1.382e-10 prot_C5DUM4 + pmet_r_0303_REV -> citrate  (cytoplasm)
   Genes: C5DUM4_ZYGRC

103. citrate to cis-aconitate(3-), cytoplasmic (reversible) (No2)
   1.382e-10 prot_C5E1M3 + pmet_r_0303_REV -> citrate  (cytoplasm)
   Genes: C5E1M3_ZYGRC

104. cis-aconitate(3-) to isocitrate (reversible) (No2)
   1.382e-10 prot_C5E1M3 + pmet_r_2305_REV -> cis-aconitate + H2O  (cytoplasm)
   Genes: C5E1M3_ZYGRC

105. cis-aconitate(3-) to isocitrate (No2)
   1.382e-10 prot_C5E1M3 + pmet_r_2305 -> isocitrate  (cytoplasm)
   Genes: C5E1M3_ZYGRC

106. citrate to cis-aconitate(3-), cytoplasmic (No2)
   1.382e-10 prot_C5E1M3 + pmet_r_0303 -> cis-aconitate + H2O  (cytoplasm)
   Genes: C5E1M3_ZYGRC

Genes: C5E4D3_ZYGRC, C5E1C9_ZYGRC, ZYRO0B11088g, C5DT73_ZYGRC, C5E1F8_ZYGRC, C5DRM6_ZYGRC, ZYRO0C05324g, C5DXE7_ZYGRC, C5DTG7_ZYGRC, C5DSV7_ZYGRC, C5DYK4_ZYGRC, C5E4A5_ZYGRC, C5E0C7_ZYGRC, C5DTL1_ZYGRC, C5DPB3_ZYGRC, C5DV03_ZYGRC, C5DW19_ZYGRC, ZYRO0C01628g, C5E063_ZYGRC, C5DQB1_ZYGRC, C5E1Q1_ZYGRC, LEU3, C5DRF8_ZYGRC, C5DWQ0_ZYGRC, C5DRL3_ZYGRC, C5DZC7_ZYGRC, C5DUM4_ZYGRC, C5E1M3_ZYGRC, ZYRO0E05016g, C5DRZ2_ZYGRC, C5E1I0_ZYGRC